EMBL GEMs Serinicoccus marinus DSM 15273, a genome-scale metabolic model of Serinicoccus marinus DSM 15273: subsystems with one or two reactions
The model file names no subsystems; reactions are grouped by the subsystem or pathway that their identifiers have in BiGG, VMH, KEGG or MetaCyc, so a group may be only a fragment of its pathway.

Aromatic Acid Breakdown
1. HPA permease
   H+ [periplasm] + 3 Hydroxyphenylacetic acid [periplasm] → H+ [cytosol] + 3 Hydroxyphenylacetic acid [cytosol]
   Genes: WP_084485119.1
2. HPA monooxygenase, EC 1.14.14.9
   H+ + NADH + O2 + 3 Hydroxyphenylacetic acid → H2O + NAD+ + 3-4-Dihydroxyphenylacetate  (cytosol)
   Genes: WP_022923779.1 and WP_022923781.1

Benzoate degradation
1. 3-oxoadipyl-CoA thiolase, EC 2.3.1.174
   CoA + 3-Oxoadipyl-CoA → Acetyl-CoA + Succinyl-CoA  (cytosol)
   Genes: WP_022923956.1 or WP_022924463.1

Aminosugars metabolism
1. Phosphoacetylglucosamine mutase, EC 5.4.2.3
   N-Acetyl-D-glucosamine 6-phosphate ⇌ N-Acetyl-D-glucosamine 1-phosphate  (cytosol)
   Genes: WP_022926246.1

Nucleotides and nucleic acids
1. Deoxycytidine kinase, EC 2.7.1.145, 2.7.1.213, 2.7.1.74
   ATP + Deoxycytidine → ADP + DCMP + H+  (cytosol)
2. Uricase, EC 1.7.3.3
   2 H2O + O2 + Urate → Allantoin + CO2 + Hydrogen peroxide  (cytosol)

IMP Biosynthesis
1. Phosphoribosylaminoimidazole carboxylase, EC 4.1.1.21
   5-amino-1-(5-phospho-D-ribosyl)imidazole + CO2 ⇌ 5-amino-1-(5-phospho-D-ribosyl)imidazole-4-carboxylate + H+  (cytosol)
   Genes: (WP_022924197.1 and WP_028130863.1) or (WP_022924197.1 and WP_052327772.1)

Ubiquinone Biosynthesis
1. S-adenosylmethione:2-demthylmenaquinone methyltransferase (menaquinone 8)
   2-Demethylmenaquinone 8 + S-Adenosyl-L-methionine + H+ → S-Adenosyl-L-homocysteine + Menaquinol 8  (cytosol)
   Genes: WP_022925192.1

beta-Alanine metabolism
1. B alanine pyruvate aminotransferase, EC 2.6.1.18
   Beta-Alanine + Pyruvate ⇌ L-Alanine + Malonate semialdehyde  (cytosol)

Glycine, serine and threonine metabolism
1. Betaine-aldehyde dehydrogenase, EC 1.2.1.8
   Betaine aldehyde + H2O + NAD+ → Glycine betaine + 2 H+ + NADH  (cytosol)
   Genes: WP_022924413.1 or WP_022924730.1
2. Glycine-cleavage complex, EC 1.4.4.2
   Glycine + H+ + Lipoylprotein → CO2 + S Aminomethyldihydrolipoylprotein  (cytosol)
   Genes: WP_084485049.1

Alternate Carbon and Nitrogen source, Amines and Polyamines Metabolism
1. Betaine-aldehyde dehydrogenase, EC 1.2.1.8
   Betaine aldehyde + H2O + NADP+ → Glycine betaine + 2 H+ + NADPH  (cytosol)
   Genes: WP_022924413.1 or WP_022924730.1

Butanoate metabolism
1. R R  butanediol dehydrogenase, EC 1.1.1.4
   NAD+ + R R 2 3 Butanediol ⇌ H+ + NADH + R Acetoin  (cytosol)
   Genes: WP_022924548.1
2. HCO3 equilibration reaction, EC 4.2.1.1
   CO2 + H2O ⇌ H+ + Bicarbonate  (cytosol)
   Genes: WP_022926244.1 (can also be spontaneous)

Other Amino Acid Metabolism
1. Choline dehydrogenase, EC 1.1.1.1
   Choline + NAD+ → Betaine aldehyde + H+ + NADH  (cytosol)
   Genes: WP_022924729.1 or WP_052327855.1
2. D amino acid oxidase, EC 1.4.3.3
   D-Alanine + H2O + O2 → Hydrogen peroxide + Ammonium + Pyruvate  (cytosol)
   Genes: WP_022924143.1

Membrane bioenergetics
1. Menaquinol oxidase  71 protons
   2 H+ [cytosol] + 0.5 O2 [cytosol] + Menaquinol 7 [cytosol] → H2O [cytosol] + 2 H+ [extracellular space] + Menaquinone 7 [cytosol]
2. NADH dehydrogenase  Menaquinone 7  no proton
   H+ + NADH + Menaquinone 7 → NAD+ + Menaquinol 7  (cytosol)
   Genes: WP_022925920.1

Pyrimidine metabolism
1. DCTP deaminase, EC 3.5.4.13
   CTP + H+ + H2O → Ammonium + UTP  (cytosol)
   Genes: WP_022926020.1
2. Uridine kinase (ITP:Uridine), EC 2.7.1.48
   ITP + Uridine → H+ + IDP + UMP  (cytosol)

Secondary transporters
1. 2-dehydro-3-deoxy-D-gluconate transport via proton symport, reversible
   2-Dehydro-3-deoxy-D-gluconate [extracellular space] + H+ [extracellular space] ⇌ 2-Dehydro-3-deoxy-D-gluconate [cytosol] + H+ [cytosol]

Folate biosynthesis
1. Dihydroneopterin aldolase
   Dihydroneopterin → Glycolaldehyde + 2 Amino 4 hydroxy 6 hydroxymethyl 7 8 dihydropteridine  (cytosol)
   Genes: WP_022925468.1
2. PABB, EC 2.6.1.85
   Chorismate + Ammonium → 4-amino-4-deoxychorismate + H2O  (cytosol)
   Genes: WP_022925922.1

UTP/CTP de novo Synthesis
1. DHORD3, EC 1.3.3.1
   (S)-Dihydroorotate + Menaquinone 6 ⇌ Orotate + Menaquinol 6  (cytosol)
   Genes: WP_022924981.1

Riboflavin metabolism
1. GTP cyclohydrolase II
   GTP + 3 H2O → Formate + 2 H+ + Diphosphate + 2 5 Diamino 6 hydroxy 4 5 phosphoribosylamino pyrimidine  (cytosol)
   Genes: WP_022925173.1
2. Diaminohydroxyphosphoribosylaminopyrimidine deaminase
   H+ + H2O + 2 5 Diamino 6 hydroxy 4 5 phosphoribosylamino pyrimidine → 5-Amino-6-(5'-phosphoribosylamino)uracil + Ammonium  (cytosol)
   Genes: WP_022925171.1

Energy Metabolism
1. Menaquinone:FAD oxidoreductase
   FADH2 + Menaquinone 8 → FAD + Menaquinol 8  (cytosol)
   Genes: WP_022924360.1 and WP_022924361.1 and WP_022926019.1
2. NAD:FAD oxidoreductase
   FADH2 + 2 NAD+ + Ferredoxin (reduced form 4:2) ⇌ FAD + 2 NADH + Ferredoxin (oxidized form 4:2)  (cytosol)
   Genes: WP_022924360.1 and WP_022924361.1

Methane metabolism
1. Formate dehydrogenase, EC 1.2.1.2
   Formate + NAD+ → CO2 + NADH  (cytosol)
   Genes: WP_022923590.1 and WP_022926214.1

Respiratory chain
1. FRDO, EC 1.18.1.2
   NADP+ + Reduced ferredoxin ⇌ H+ + NADPH + Oxidized ferredoxin  (cytosol)
   Genes: WP_022925213.1 and WP_022925214.1

One carbon pool by folate
1. Glycine cleavage complex, EC 2.1.2.10
   5,6,7,8-Tetrahydrofolate + S Aminomethyldihydrolipoylprotein → 5,10-Methylenetetrahydrofolate + Ammonium + Dihydrolipolprotein  (cytosol)
   Genes: WP_022925743.1 or WP_028130985.1

Glyoxylate and dicarboxylate metabolism
1. Glycolate oxidase, EC 1.1.3.15
   Glycolate + O2 → Glyoxylate + Hydrogen peroxide  (cytosol)
   Genes: WP_022923238.1 or (WP_022925645.1 and WP_052327872.1 and WP_084485219.1)
2. Glyoxylate oxidase
   Glyoxylate + H2O + NAD+ → 2 H+ + NADH + Oxalate  (cytosol)
   Genes: WP_028130950.1

Glyoxylate Metabolism
1. Glycerate kinase, EC 2.7.1.31
   ATP + (R)-Glycerate → 3-Phospho-D-glycerate + ADP + H+  (cytosol)
   Genes: WP_022926044.1

Calvin cycle/Pentose phosphate pathway
1. Glyoxalase I; Ni-dependent, EC 4.4.1.5
   (R)-S-Lactoylglutathione ⇌ Reduced glutathione + Methylglyoxal  (cytosol)

Glutathione metabolism
1. Glutathione hydralase (periplasmic), EC 3.4.19, 3.4.19.13
   Reduced glutathione + H2O → Cys-Gly + L-Glutamate  (cytosol)
   Genes: WP_022924387.1

Putative Transporters
1. 3-hydroxycinnamic acid transport via proton symport, reversible
   3-hydroxycinnamic acid [extracellular space] + H+ [extracellular space] ⇌ 3-hydroxycinnamic acid [cytosol] + H+ [cytosol]

Terpenoid backbone biosynthesis
1. Hydroxymethylglutaryl-CoA lyase, EC 4.1.3.4
   Hydroxymethylglutaryl CoA → Acetoacetate + Acetyl-CoA  (cytosol)
   Genes: WP_022925175.1

ICIT transport
1. Isocitrate transport inout via proton symport
   H+ [extracellular space] + Isocitrate [extracellular space] ⇌ H+ [cytosol] + Isocitrate [cytosol]

Fatty acid elongation
1. B-ketoacyl synthetase (palmitate, n-C16:0), EC 2.3.1.85
   Acetyl-CoA + 20 H+ + 7 Malonyl-CoA + 14 NADPH → 7 CO2 + 8 CoA + 6 H2O + Hexadecanoate (n-C16:0) + 14 NADP+  (cytosol)
   Genes: WP_022924460.1 and WP_022925580.1

Channel-type facilitator
1. Potassium transport out via proton antiport
   Potassium [cytosol] + H+ [extracellular space] → H+ [cytosol] + Potassium [extracellular space]
   Genes: WP_022925417.1 or WP_028131089.1

Starch and sucrose metabolism
1. Alpha glucosidase, EC 3.2.1.20
   H2O + Maltose → 2 D-Glucose  (cytosol)
   Genes: WP_022925895.1 or WP_028130885.1
2. Maltose phosphorylase, EC 2.4.1.8
   Maltose + Phosphate → D-Glucose + Beta D Glucose 1 phosphate  (cytosol)
   Genes: WP_022926196.1

Inositol phosphate metabolism
1. Myo Inositol 1 phosphate synthase, EC 5.5.1.4
   D-Glucose 6-phosphate → 1D-myo-Inositol 1-phosphate  (cytosol)
   Genes: WP_022923484.1

1 2 Propanediol Catabolism
1. Methylmalonate-semialdehyde dehydrogenase (propanol), EC 1.2.1.87
   CoA + NAD+ + Propanal ⇌ H+ + NADH + Propanoyl-CoA  (cytosol)
   Genes: WP_022926104.1

Inositol Metabolism
1. Methylmalonate-semialdehyde dehydrogenase (malonic semialdehyde), EC 1.2.1.27
   CoA + Malonate semialdehyde + NAD+ → Acetyl-CoA + CO2 + NADH  (cytosol)
   Genes: WP_022926104.1

Sugar Metabolism
1. MOTS
   Maltoheptaose → Maltooligosyltrehalose  (cytosol)
   Genes: WP_022925950.1
2. MOTH
   H2O + Maltooligosyltrehalose → Maltopentaose + Trehalose  (cytosol)
   Genes: WP_022925951.1

NAD Metabolism
1. Nicotinate-mononucleotide adenylyltransferase, EC 6.3.5.1
   ATP + Deamino-NAD+ + L-Glutamine + H2O → AMP + L-Glutamate + H+ + NAD+ + Diphosphate  (cytosol)
   Genes: WP_022923794.1
2. Purine nucleoside phosphorylase, EC 2.4.2.1
   Phosphate + N Ribosylnicotinamide C11H15N2O5 ⇌ H+ + Nicotinamide + Alpha-D-Ribose 1-phosphate  (cytosol)
   Genes: WP_022923243.1

Nicotinate and nicotinamide metabolism
1. NAPRTase, EC 2.4.2.11
   H+ + Nicotinate + 5-Phospho-alpha-D-ribose 1-diphosphate → Nicotinate D-ribonucleotide + Diphosphate  (cytosol)
   Genes: WP_022926156.1

Purine metabolism
1. Nucleoside diphosphate kinase  ATPIDP, EC 2.7.4.6
   ATP + IDP → ADP + ITP  (cytosol)
   Genes: WP_022924236.1

Other
1. Ammomnium proton dissociation
   H+ + Ammonia ⇌ Ammonium  (cytosol)
   Genes: none (spontaneous)

Biomass and maintenance functions
1. Nucleoside-triphosphatase (ATP), EC 3.6.4.9
   ATP + H2O → ADP + H+ + Phosphate  (cytosol)
   Genes: WP_022923973.1 or WP_022925353.1 or WP_028131014.1
2. ATP maintenance requirement, EC 3.6.1.15, 3.6.1.3, 3.6.1.5
   ATP + H2O → ADP + H+ + Phosphate  (cytosol)
   Genes: none (spontaneous)

Photorespiration/Glyoxylate Degredation
1. Oxalate decarboxylase, EC 4.1.1.2
   H+ + Oxalate → CO2 + Formate  (cytosol)

Gluconeogenesis
1. Pyruvate dehydrogenase (lipoamide), EC 1.2.4.1
   H+ + Pyruvate + Lipoamide → CO2 + S-Acetyldihydrolipoamide  (cytosol)
   Genes: WP_022925906.1 or (WP_022925737.1 and WP_052327875.1)
2. Pyruvate dehydrogenase (dihydrolipoamide) reversible, EC 2.3.1.12
   CoA + S-Acetyldihydrolipoamide ⇌ Acetyl-CoA + Dihydrolipoamide  (cytosol)
   Genes: WP_022925738.1

Respiration
1. Polyphosphate kinase
   ATP + Diphosphate → ADP + Inorganic triphosphate  (cytosol)
   Genes: WP_022923816.1
2. Polyphosphate kinase
   ATP + Phosphate → ADP + Diphosphate  (cytosol)
   Genes: WP_022923816.1

CoA Biosynthesis
1. 4'-Phosphopantothenate:L-cysteine ligase, EC 6.3.2.5
   D-4'-Phosphopantothenate + ATP + L-Cysteine → N-((R)-4-Phosphopantothenoyl)-L-cysteine + AMP + H+ + Diphosphate  (cytosol)
   Genes: WP_022924096.1

Vitamin B6 metabolism
1. Pyridoxine oxidase, EC 1.4.3.5
   O2 + Pyridoxine → Hydrogen peroxide + Pyridoxal  (cytosol)
   Genes: WP_022925531.1

Pyridoxine Metabolism
1. Pyridoxal oxidase, EC 1.4.3.5
   2 Hydrogen peroxide + Pyridoxamine → 2 H2O + Ammonium + 0.5 O2 + Pyridoxal  (cytosol)
   Genes: WP_022925531.1

Raffinose Metabolism
1. Raffinose hydrolyzing enzyme, EC 3.2.1.26
   H2O + Raffinose → D-Fructose + Melibiose  (cytosol)
   Genes: WP_022923675.1

Cofactor Metabolism
1. SHCHCS
   Isochorismate + Succinic semialdehyde → 2-Succinyl-6-hydroxy-2,4-cyclohexadiene-1-carboxylate + Pyruvate  (cytosol)
   Genes: WP_022925186.1
2. SHCHF2
   Fe2+ + Sirohydrochlorin 2 → 2 H+ + Siroheme  (cytosol)
   Genes: WP_022923584.1

Oxidoreduction of electron transfer metabolites
1. Succinyl-coA reductase (NADPH), EC 1.2.1.76
   H+ + NADPH + Succinyl-CoA ⇌ CoA + NADP+ + Succinic semialdehyde  (cytosol)
   Genes: WP_028130810.1

Aromatic Compound degradation
1. Succinyl:benzoate CoA transferase
   4 H+ + Succinyl-CoA + Benzoate ⇌ Succinate + Benzoyl-CoA  (cytosol)
   Genes: WP_022923733.1
2. Succinyl:4-hydroxybenzoate CoA transferase
   4-Hydroxybenzoate + Succinyl-CoA ⇌ Succinate + 4 hydroxybenoyl CoA  (cytosol)
   Genes: WP_022923733.1

Cofactor and Prosthetic Group Metabolism
1. Hydrogen peroxide reductase (thioredoxin), EC 1.11.1.16
   Hydrogen peroxide + Reduced thioredoxin → 2 H2O + Oxidized thioredoxin  (cytosol)
   Genes: (WP_022923472.1 and WP_022924316.1) or (WP_022924316.1 and WP_022926171.1) or (WP_022926171.1 and WP_033418995.1)

Thiamine metabolism
1. Thiaminase, EC 3.5.99.2
   H2O + Thiamin → 4-Amino-5-hydroxymethyl-2-methylpyrimidine + 4-Methyl-5-(2-hydroxyethyl)-thiazole + H+  (cytosol)
   Genes: WP_022923778.1

Tryptophan metabolism
1. Tryptophan transaminase, EC 2.6.1.27
   2-Oxoglutarate + L-Tryptophan ⇌ L-Glutamate + Indolepyruvate  (cytosol)
   Genes: WP_022923911.1 or WP_022925725.1 or WP_022926007.1 or WP_022926042.1

Aminosugar metabolism
1. UDP-N-acetyl-D-glucosamine 2-epimerase (Hydrolysis), EC 5.1.3.7
   H2O + UDP-N-acetyl-D-glucosamine → N-Acetyl-D-mannosamine + H+ + UDP  (cytosol)
   Genes: WP_022923787.1 or WP_022926318.1